Isoleucine Biosynthesis (SMP0399848)

Organism: Vibrio fluvialis PG41
Category: Metabolite Pathway / Metabolic
Propagated by homology from SMP0000838

Description
Isoleucine biosynthesis begins with L-threonine from the threonine biosynthesis pathway. L-threonine interacts with threonine dehydratase biosynthetic releasing water, a hydrogen ion and (2Z)-2-aminobut-2-enoate. The latter is isomerized into a 2-iminobutanoate which interacts with water and a hydrogen ion spontaneously, resulting in the release of ammonium and 2-ketobutyric acid. 2-ketobutyric acid reacts with pyruvic acid and hydrogen ions through an acetohydroxybutanoate synthase / acetolactate synthase 2 resulting in carbon dioxide and (S)-2-Aceto-2-hydroxybutanoic acid. (S)-2-Aceto-2-hydroxybutanoic acid is reduced by an NADPH driven acetohydroxy acid isomeroreductase releasing NADP and acetohydroxy acid isomeroreductase. The latter compound is dehydrated by a dihydroxy acid dehydratase resulting in 3-methyl-2-oxovaleric acid. This compound reacts in a reversible reaction with L-glutamic acid through a Branched-chain-amino-acid aminotransferase resulting in oxoglutaric acid and L-isoleucine. L-isoleucine can also be transported into the cytoplasm through two different methods: a branched chain amino acid ABC transporter or a branched chain amino acid transporter BrnQy.

Compounds and other labels in the diagram
 (2Z)-2-aminobut-2-enoate; (R) 2,3-Dihydroxy-3-methylvalerate; (S)-2-Aceto-2-hydroxybutanoic acid; 2-iminobutanoate; 2-Keto-3-methyl-valerate; 2-Ketobutyric acid; 3-Methyl-2-oxovaleric acid; Amino acid; Ammonium; L-Glutamic acid; L-Isoleucine; L-Threonine; NADP; NADPH; Oxoglutaric acid; Protein; Pyruvic acid

Reactions among these elements
1.  (2Z)-2-aminobut-2-enoate => 2-iminobutanoate
2. 2-iminobutanoate + Water + Hydrogen Ion => Ammonium + 2-Ketobutyric acid
3. 3-Methyl-2-oxovaleric acid <=> 2-Keto-3-methyl-valerate